# Predicted complex ALKBH3-ASCC1-ASCC2
Organism: Homo sapiens
Complex Portal accession: CPX-24684

Components:
ASCC1 (Activating signal cointegrator 1 complex subunit 1, UniProt Q8N9N2)
ALKBH3 (Alpha-ketoglutarate-dependent dioxygenase alkB homolog 3, UniProt Q96Q83)
ASCC2 (Activating signal cointegrator 1 complex subunit 2, UniProt Q9H1I8)

hu.MAP: huMAP3_12859.1
Evidence: machine learning method evidence used in automatic assertion (ECO:0008004)